61622 (GEMsforTrophicLevels): Retinol metabolism
Organism: Rhinopithecus roxellana
84 reactions and 111 genes.

reaction | equation | compartment | EC | gene rule | PMID
NADP-Retinol Dehydrogenase | NADP+ + retinol -> H+ + NADPH + retinal | endoplasmic reticulum | 1.1.1.300 | RDH10 or RDH12 or DHRS3 or DHRS9 or RDH11 | -
Retinal:NAD+ Oxidoreductase | H2O + NAD+ + retinal -> 2 H+ + NADH + retinoate | endoplasmic reticulum | 1.2.1.36 | ALDH1A1 or ALDH1A2 | -
HMR_6658 | H+ + NADPH + O2 + retinoate -> 18-hydroxy-all-trans-retinoate + H2O + NADP+ | endoplasmic reticulum | 1.14.14.1 | LOC104670080 or LOC104676181 or LOC104676097 or LOC104656901 or LOC104680972 or LOC104662104 or LOC104673585 or LOC104672152 or LOC104672095 or LOC104670158 or LOC104676093 or LOC104668045 or LOC104672151 or LOC104676091 or LOC104680852 or LOC104673586 or LOC104665592 or LOC104672097 or LOC104662102 or LOC104670048 or LOC115891978 | 12091498, 10823918
HMR_6660 | 9-cis-retinoate <-> retinoate | endoplasmic reticulum | - | - | 9647871
HMR_6662 | 13-cis-retinoate <-> retinoate | endoplasmic reticulum | - | - | 9647871
HMR_6674 | 13-cis-retinal + H2O + NAD+ <-> 2 H+ + NADH + retinoate | endoplasmic reticulum | 1.2.1.36 | ALDH1A1 or ALDH1A2 | 10559215
HMR_6701 | H+ + NADPH + O2 + retinoate -> 4-hydroxy-all-trans-retinoate + H2O + NADP+ | endoplasmic reticulum | 1.14.-.- | LOC104676509 | -
HMR_6703 | 4-hydroxy-all-trans-retinoate + H+ + NADPH + O2 -> 4-oxo-all-trans-retinoate + 2 H2O + NADP+ | endoplasmic reticulum | 1.14.-.- | LOC104661347 | -
HMR_6705 | 4-hydroxy-all-trans-retinoate + UDP-glucuronate -> H+ + rac-4-hydroxy-4-O-(beta-D-glucuronide)-all-trans-retinoate + UDP | endoplasmic reticulum | 2.4.1.17 | UGT3A1 or LOC104667781 or UGT2A3 or LOC104666351 or ENSRROG00000039620 or LOC104668690 or LOC104667780 | -
HMR_6649 | H+ + NADPH + O2 + retinal -> 4-OH-retinal + H2O + NADP+ | endoplasmic reticulum | 1.14.14.1 | LOC104672152 | 9647871
HMR_6650 | retinal -> 9-cis-retinal | endoplasmic reticulum | - | RBP2 or RBP1 | 9647871
HMR_6652 | 9-cis-retinal + H2O + NAD+ <-> 9-cis-retinoate + 2 H+ + NADH | endoplasmic reticulum | 1.2.1.36 | ALDH1A1 or ALDH1A2 | 11007799, 11279029, 10559215
HMR_6665 | 9-cis-retinoate + NADPH + O2 -> 4-oxo-9-cis-retinoate + H+ + H2O + NADP+ | endoplasmic reticulum | 1.14.-.- | LOC104661347 | 12091498, 10823918
HMR_6669 | 4-oxo-9-cis-retinoate + UDP-glucuronate -> 4-oxo-9-cis-retinoyl-beta-glucuronide + UDP | endoplasmic reticulum | 2.4.1.17 | UGT3A1 or LOC104667781 or UGT2A3 or LOC104666351 or ENSRROG00000039620 or LOC104668690 or LOC104667780 | 8295481
HMR_6667 | 9-cis-retinoate + UDP-glucuronate -> 9-cis-retinoyl-beta-D-glucuronide + UDP | endoplasmic reticulum | 2.4.1.17 | UGT3A1 or LOC104667781 or UGT2A3 or LOC104666351 or ENSRROG00000039620 or LOC104668690 or LOC104667780 | 8295481
HMR_6654 | 9-cis-retinal + H+ + NADPH + O2 -> 4-OH-9-cis-retinal + H2O + NADP+ | endoplasmic reticulum | 1.14.14.1 | LOC104672152 | 9647871
HMR_6656 | 4-OH-9-cis-retinal + H+ + NADPH + O2 -> 4-oxo-9-cis-retinal + 2 H2O + NADP+ | endoplasmic reticulum | 1.14.14.1 | LOC104672152 | -
HMR_6673 | 13-cis-retinal <-> retinal | endoplasmic reticulum | - | - | 9647871
Alcohol Dehydrogenase | NAD+ + retinol -> H+ + NADH + retinal | endoplasmic reticulum | 1.1.1.1, 1.1.1.105 | ADH5 or ADH7 or ADH4 or ENSRROG00000034705 or HSD17B6 or ADHFE1 or ENSRROG00000043519 or SDR16C5 | -
HMR_6642 | H+ + NADPH + O2 + retinol -> 4-hydroxyvitamin A1 + H2O + NADP+ | endoplasmic reticulum | 1.14.-.- | LOC104661347 | 9581846
HMR_6644 | 9-cis-retinal + H+ + NADH <-> 9-cis-retinol + NAD+ | cytosol | 1.1.1.105 | LOC104675289 or ENSRROG00000016881 or RLBP1 or LOC104662710 or RBP3 or LOC104662713 or HSD17B6 or LOC104678332 or ENSRROG00000043214 or ENSRROG00000043519 or SDR16C5 | -
HMR_6653 | 9-cis-retinal + H+ + NADPH + O2 -> 4-OH-9-cis-retinal + H2O + NADP+ | cytosol | 1.14.14.1 | LOC104672152 | 9647871
HMR_6655 | 4-OH-9-cis-retinal + H+ + NADPH + O2 -> 4-oxo-9-cis-retinal + 2 H2O + NADP+ | cytosol | 1.14.14.1 | LOC104672152 | -
HMR_6663 | 9,13-cis-retinoate <-> 9-cis-retinoate | cytosol | 5.-.-.- | - | 9380738
HMR_6659 | 9-cis-retinoate <-> retinoate | cytosol | - | - | 9647871
HMR_6657 | H+ + NADPH + O2 + retinoate -> 18-hydroxy-all-trans-retinoate + H2O + NADP+ | cytosol | 1.14.14.1 | LOC104670080 or LOC104676181 or LOC104676097 or LOC104656901 or LOC104680972 or LOC104662104 or LOC104673585 or LOC104672152 or LOC104672095 or LOC104670158 or LOC104676093 or LOC104668045 or LOC104672151 or LOC104676091 or LOC104680852 or LOC104673586 or LOC104665592 or LOC104672097 or LOC104662102 or LOC104670048 or LOC115891978 | 12091498, 10823918
HMR_6661 | 13-cis-retinoate <-> retinoate | cytosol | - | ENSRROG00000031037 | 9647871
HMR_6700 | H+ + NADPH + O2 + retinoate -> 4-hydroxy-all-trans-retinoate + H2O + NADP+ | cytosol | 1.14.-.- | LOC104676509 | -
HMR_6702 | 4-hydroxy-all-trans-retinoate + H+ + NADPH + O2 -> 4-oxo-all-trans-retinoate + 2 H2O + NADP+ | cytosol | 1.14.-.- | LOC104661347 | -
HMR_6704 | 4-hydroxy-all-trans-retinoate + UDP-glucuronate -> H+ + rac-4-hydroxy-4-O-(beta-D-glucuronide)-all-trans-retinoate + UDP | cytosol | 2.4.1.17 | UGT3A1 or LOC104667781 or UGT2A3 or LOC104666351 or ENSRROG00000039620 or LOC104668690 or LOC104667780 | -
HMR_8698 | 2 H+ + NADPH + retinoate <-> H2O + NADP+ + retinal | cytosol | - | - | -
HMR_6646 | H2O + NAD+ + retinal -> 2 H+ + NADH + retinoate | cytosol | 1.2.1.36 | ALDH1A1 or ALDH1A2 | -
HMR_8700 | H+ + NADPH + O2 + retinoate -> 4-hydroxyretinoic acid + H2O + NADP+ | cytosol | - | LOC104668045 or LOC104665592 | -
HMR_8703 | O2 + 2 retinoate -> 2 4-oxo-13-cis-retinoate | cytosol | - | - | -
HMR_8704 | 13-cis-oxo-retinoate <-> 4-oxo-13-cis-retinoate | cytosol | - | - | -
HMR_8712 | ATP + CoA + retinoate -> AMP + PPi + retinoyl-CoA | cytosol | - | - | -
HMR_6648 | H+ + NADPH + O2 + retinal -> 4-OH-retinal + H2O + NADP+ | cytosol | 1.14.14.1 | LOC104672152 | 9647871
HMR_6651 | retinal -> 11-cis-retinal | cytosol | - | RBP2 or RBP1 | -
HMR_6638 | 11-cis-retinal + H+ + NADH <-> 11-cis-retinol + NAD+ | cytosol | 1.1.1.105 | LOC104675289 or ENSRROG00000016881 or RLBP1 or LOC104662710 or RBP3 or LOC104662713 or HSD17B6 or LOC104678332 or ENSRROG00000043214 or ENSRROG00000043519 or SDR16C5 | -
HMR_6639 | 11-cis-retinol + PC-LD pool -> 1-lysolecithin pool + retinyl-ester | cytosol | 2.3.1.135, 2.3.1.75 | DGAT1 or AWAT2 or AWAT1 or DGAT2 or RBP2 or LRAT or ENSRROG00000033668 or RBP1 | -
HMR_6636 | H2O + retinyl-ester -> H+ + retinol + fatty acid pool | cytosol | 3.1.1.1, 3.1.1.3 | DAGLA or CES5A or PNPLA4 or PNLIPRP1 or ENSRROG00000030878 or LIPE or PNPLA2 or LIPG or RBP4 or PNLIP or LIPC or LOC104655660 or DAGLB or LOC104660505 or LOC104665604 or LOC104660506 or PNPLA3 or LOC104682318 or PNLIPRP3 or AADAC or CEL or ENSRROG00000043998 or LIPF | -
HMR_6630 | NADP+ + retinol -> H+ + NADPH + retinal | cytosol | 1.1.1.300 | RDH10 or RDH12 or DHRS3 or DHRS9 or RDH11 | -
HMR 6672 | 13-cis-retinal <-> retinal | cytosol | - | - | 9647871
HMR_6690 | APE + H+ + H2O <-> PE-LD pool + retinal | cytosol | - | - | -
HMR_6691 | A2PE-H2 + H2O <-> APE + H+ + retinal | cytosol | - | - | -
HMR_8702 | 9-cis-retinal <-> retinal | cytosol | - | - | -
HMR_6631 | NAD+ + retinol -> H+ + NADH + retinal | cytosol | 1.1.1.1, 1.1.1.105 | ADH5 or ADH7 or ADH4 or ENSRROG00000034705 or HSD17B6 or ADHFE1 or ENSRROG00000043519 or SDR16C5 | -
HMR_6634 | NADPH + O2 + retinol -> 4-oxoretinol + H+ + H2O + NADP+ | cytosol | 1.14.-.- | LOC104676509 | -
HMR_6635 | PC-LD pool + retinol -> 1-lysolecithin pool + retinyl-ester | cytosol | 2.3.1.135, 2.3.1.75 | DGAT1 or AWAT2 or AWAT1 or DGAT2 or RBP2 or LRAT or ENSRROG00000033668 or RBP1 | -
HMR_6637 | H2O + retinyl-ester -> 11-cis-retinol + H+ + fatty acid pool | cytosol | 3.1.1.64 | RPE65 | -
HMR_6671 | 11-cis-retinol + palmitoyl-CoA <-> 11-cis-retinyl-palmitate + CoA | cytosol | 2.3.1.75, 2.3.1.76, 2.3.1.135 | DGAT1 or AWAT2 or AWAT1 or DGAT2 or LRAT or ENSRROG00000033668 | -
HMR_8709 | 11-cis-retinal + H+ + NADPH <-> 11-cis-retinol + NADP+ | cytosol | 1.1.1.105 | LOC104675289 or ENSRROG00000016881 or RLBP1 or LOC104662710 or RBP3 or LOC104662713 or HSD17B6 or LOC104678332 or ENSRROG00000043214 or ENSRROG00000043519 or SDR16C5 | -
HMR_8711 | 11-cis-retinol <-> retinol | cytosol | - | - | -
HMR_6640 | retinol -> anhydroretinol + H2O | cytosol | 4.2.1.- | SCARF2 or ENSRROG00000045678 | 9581846
HMR_6641 | H+ + NADPH + O2 + retinol -> 4-hydroxyvitamin A1 + H2O + NADP+ | cytosol | 1.14.-.- | LOC104661347 | 9581846
HMR_6643 | retinol -> 9-cis-retinol | cytosol | - | RBP2 or RBP1 | -
HMR_6645 | retinol -> 13-cis-retinol | cytosol | - | RBP2 or RBP1 | -
HMR_8710 | 13-cis-retinal + H+ + NADH <-> 13-cis-retinol + NAD+ | cytosol | 1.1.1.315 | ENSRROG00000043519 | -
HMR_6664 | 9-cis-retinoate + NADPH + O2 -> 4-oxo-9-cis-retinoate + H+ + H2O + NADP+ | cytosol | 1.14.-.- | LOC104661347 | 12091498, 10823918
HMR_6668 | 4-oxo-9-cis-retinoate + UDP-glucuronate <-> 4-oxo-9-cis-retinoyl-beta-glucuronide + UDP | cytosol | 2.4.1.17 | UGT3A1 or LOC104667781 or UGT2A3 or LOC104666351 or ENSRROG00000039620 or LOC104668690 or LOC104667780 | 8295481
HMR_6670 | 4-oxo-9-cis-retinoate + H+ + NADPH <-> 9-cis-4-oxo-13,14-dihydro-retinoate + NADP+ | cytosol | 1.1.1.- | HSD17B8 or MDH1B or ADH5 or RDH10 or WWOX or ENSRROG00000017302 or BDH2 or HSD11B1L or ENSRROG00000025706 or HSD11B2 or SDR42E2 or LOC104674748 or HSD17B14 or SDR42E1 or LOC104664870 or SDR9C7 or HSD17B11 or RDH12 or CBR4 or RDH14 or HTATIP2 or RDH13 or HSD3B7 or CTBP1 or ENSRROG00000045739 or SDR16C5 | 12117568
HMR_6666 | 9-cis-retinoate + UDP-glucuronate -> 9-cis-retinoyl-beta-D-glucuronide + UDP | cytosol | 2.4.1.17 | UGT3A1 or LOC104667781 or UGT2A3 or LOC104666351 or ENSRROG00000039620 or LOC104668690 or LOC104667780 | 8295481
HMR_6675 | 13-cis-retinal + H2O + NAD+ <-> 13-cis-retinoate + 2 H+ + NADH | cytosol | 1.2.1.36 | ALDH1A1 or ALDH1A2 | 10559215, 11007799
HMR_6679 | 13-cis-retinoate + UDP-glucuronate -> 13-cis-retinoyl-glucuronide + UDP | cytosol | 2.4.1.17 | UGT3A1 or LOC104667781 or UGT2A3 or LOC104666351 or ENSRROG00000039620 or LOC104668690 or LOC104667780 | 10702251
HMR_6681 | 13-cis-retinoate + H+ + NADPH + O2 -> 4-oxo-13-cis-retinoate + H2O + NADP+ | cytosol | 1.14.-.- | LOC104661347 | 12091498, 10823918
HMR_6683 | 13-cis-retinoate + H+ + NADPH + O2 -> 5,6-epoxy-13-cis-retinoate + H2O + NADP+ | cytosol | 1.14.-.- | LOC104661347 | 11221542
HMR_6685 | 5,6-epoxy-13-cis-retinoate + UDP-glucuronate -> rac-5,6-epoxy-retinoyl-beta-D-glucuronide + UDP | cytosol | 2.4.1.17 | UGT3A1 or LOC104667781 or UGT2A3 or LOC104666351 or ENSRROG00000039620 or LOC104668690 or LOC104667780 | 10702251
HMR_6687 | 13-cis-retinoate + H+ + NADPH + O2 -> 5,8-epoxy-13-cis-retinoate + H2O + NADP+ | cytosol | 1.14.-.- | LOC104661347 | 11221542
HMR_8699 | 13-cis-retinal + H2O + NADP+ <-> 13-cis-retinoate + 2 H+ + NADPH | cytosol | - | - | -
HMR_8706 | 2 13-cis-retinoate + O2 -> 2 13-cis-oxo-retinoate | cytosol | - | - | -
HMR_6676 | 13-cis-retinal + H2O + NAD+ <-> 13-cis-retinoate + 2 H+ + NADH | endoplasmic reticulum | 1.2.1.36 | ALDH1A1 or ALDH1A2 | 10559215, 11007799
HMR_6680 | 13-cis-retinoate + UDP-glucuronate -> 13-cis-retinoyl-beta-D-glucuronide + UDP | endoplasmic reticulum | 2.4.1.17 | UGT3A1 or LOC104667781 or UGT2A3 or LOC104666351 or ENSRROG00000039620 or LOC104668690 or LOC104667780 | 10702251
HMR_6682 | 13-cis-retinoate + H+ + NADPH + O2 -> 4-oxo-13-cis-retinoate + H2O + NADP+ | endoplasmic reticulum | 1.14.-.- | LOC104661347 | 12091498, 10823918
HMR_6684 | 13-cis-retinoate + H+ + NADPH + O2 -> 5,6-epoxy-13-cis-retinoate + H2O + NADP+ | endoplasmic reticulum | 1.14.-.- | LOC104661347 | 11221542
HMR_6686 | 5,6-epoxy-13-cis-retinoate + UDP-glucuronate -> rac-5,6-epoxy-retinoyl-beta-D-glucuronide + UDP | endoplasmic reticulum | 2.4.1.17 | UGT3A1 or LOC104667781 or UGT2A3 or LOC104666351 or ENSRROG00000039620 or LOC104668690 or LOC104667780 | 10702251
HMR_6677 | 13-cis-retinal + H+ + NADPH + O2 -> 4-OH-13-cis-retinal + H2O + NADP+ | cytosol | 1.14.-.- | LOC104676509 | 9647871
HMR_6678 | 13-cis-retinal + H+ + NADPH + O2 -> 4-OH-13-cis-retinal + H2O + NADP+ | endoplasmic reticulum | 1.14.-.- | LOC104676509 | 9647871
HMR_6692 | A2PE-H2 + FAD <-> A2PE + FADH2 | cytosol | - | - | -
HMR_6693 | A2PE + H2O <-> H+ + N-retinylidene-N-retinylethanolamine + phosphatidate-LD-PE pool | cytosol | - | - | -
HMR_6694 | N-retinylidene-N-retinylethanolamine <-> iso-A2E(13-cis) | cytosol | - | - | 10852960, 11756445
HMR_6695 | N-retinylidene-N-retinylethanolamine <-> iso-A2E(11-cis) | cytosol | - | - | 11756445, 10852960
HMR_6697 | N-retinylidene-N-retinylethanolamine <-> iso-A2E(9-cis) | cytosol | - | - | 10852960, 11756445
HMR_6699 | N-retinylidene-N-retinylethanolamine <-> iso-A2E(9,13-di-cis) | cytosol | - | - | 11756445, 10852960
HMR_8697 | beta-carotene + O2 -> 2 retinal | cytosol | 3.1.6.14 | BCO1 | -

Genes: RDH10, RDH12, DHRS3, DHRS9, RDH11, ADH5, ADH7, ADH4, ENSRROG00000034705, HSD17B6, ADHFE1, ENSRROG00000043519, SDR16C5, LOC104676509, DGAT1, AWAT2, AWAT1, DGAT2, RBP2, LRAT, ENSRROG00000033668, RBP1, DAGLA, CES5A, PNPLA4, PNLIPRP1, ENSRROG00000030878, LIPE, PNPLA2, LIPG, RBP4, PNLIP, LIPC, LOC104655660, DAGLB, LOC104660505, LOC104665604, LOC104660506, PNPLA3, LOC104682318, PNLIPRP3, AADAC, CEL, ENSRROG00000043998, LIPF, RPE65, LOC104675289, ENSRROG00000016881, RLBP1, LOC104662710, RBP3, LOC104662713, LOC104678332, ENSRROG00000043214, SCARF2, ENSRROG00000045678, LOC104661347, ALDH1A1, ALDH1A2, LOC104672152, LOC104670080, LOC104676181, LOC104676097, LOC104656901, LOC104680972, LOC104662104, LOC104673585, LOC104672095, LOC104670158, LOC104676093, LOC104668045, LOC104672151, LOC104676091, LOC104680852, LOC104673586, LOC104665592, LOC104672097, LOC104662102, LOC104670048, LOC115891978, ENSRROG00000031037, UGT3A1, LOC104667781, UGT2A3, LOC104666351, ENSRROG00000039620, LOC104668690, LOC104667780, HSD17B8, MDH1B, WWOX, ENSRROG00000017302, BDH2, HSD11B1L, ENSRROG00000025706, HSD11B2, SDR42E2, LOC104674748, HSD17B14, SDR42E1, LOC104664870, SDR9C7, HSD17B11, CBR4, RDH14, HTATIP2, RDH13, HSD3B7, CTBP1, ENSRROG00000045739, BCO1